Pathway: Valine, leucine and isoleucine biosynthesis - Pyrococcus horikoshii
KEGG pathway pho00290
Organism: Pyrococcus horikoshii (Prokaryotes > Archaea > Methanobacteriota > Pyrococcus)
Projected from a reference pathway through KEGG orthologs, so not all of it need apply to this organism.
Class: Metabolism > Amino acid metabolism

Leucine biosynthesis, 2-oxoisovalerate => 2-oxoisocaproate (module M00432, partly present):
Step 1: 3-Methyl-2-oxobutanoic acid + Acetyl-CoA => alpha-Isopropylmalate. alpha-Isopropylmalate + CoA <=> Acetyl-CoA + 3-Methyl-2-oxobutanoic acid + H2O (R01213, EC 2.3.3.13). Catalysed by 2-isopropylmalate synthase: PH1727.
Step 2: alpha-Isopropylmalate <=> (2R,3S)-3-Isopropylmalate. alpha-Isopropylmalate <=> 2-Isopropylmaleate + H2O (R03968, EC 4.2.1.33). Catalysed by 3-isopropylmalate/(R)-2-methylmalate dehydratase large subunit: PH1726; 3-isopropylmalate/(R)-2-methylmalate dehydratase small subunit: PH1724. Then: (2R,3S)-3-Isopropylmalate <=> 2-Isopropylmaleate + H2O (R04001, EC 4.2.1.33). Catalysed by 3-isopropylmalate/(R)-2-methylmalate dehydratase large subunit: PH1726; 3-isopropylmalate/(R)-2-methylmalate dehydratase small subunit: PH1724.
Step 3: (2R,3S)-3-Isopropylmalate => 4-Methyl-2-oxopentanoate. Reaction R04426 then R01652. No gene is listed for this step.

Further reactions:
  (R)-2-Methylmalate => 2-Methylmaleate. (R)-2-Methylmalate <=> 2-Methylmaleate + H2O (R03896, EC 4.2.1.35). Catalysed by 3-isopropylmalate/(R)-2-methylmalate dehydratase large subunit: PH1726; 3-isopropylmalate/(R)-2-methylmalate dehydratase small subunit: PH1724.
  2-Methylmaleate => D-erythro-3-Methylmalate. 2-Methylmaleate + H2O <=> D-erythro-3-Methylmalate (R03898, EC 4.2.1.35). Catalysed by 3-isopropylmalate/(R)-2-methylmalate dehydratase large subunit: PH1726; 3-isopropylmalate/(R)-2-methylmalate dehydratase small subunit: PH1724.
  3-Methyl-2-oxobutanoic acid <=> L-Valine. L-Valine + Pyruvate <=> 3-Methyl-2-oxobutanoic acid + L-Alanine (R01215, EC 2.6.1.66). Catalysed by alanine-synthesizing transaminase: PH1322.
